AGORA2 Bacteroides uniformis ERR2221138: Glycolysis/gluconeogenesis
Organism: Bacteroides uniformis ERR2221138
22 reactions and 29 genes.

1. Acetyl Coenzyme A Synthetase (ACS), EC 6.2.1.1
   Acetate + ATP + CoA → Acetyl-CoA + AMP + Diphosphate  (cytosol)
   Rhea 23179; KEGG R00235; MetaNetX MNXR95413

2. Enolase (ENO), EC 4.2.1.11
   D-Glycerate 2-phosphate ⇌ H2O + Phosphoenolpyruvate  (cytosol)
   Genes: ERR2221138.contigs.RAST.CDS.1184 or ERR2221138.contigs.RAST.CDS.4159
   Rhea 10167; KEGG R00658; MetaNetX MNXR97932

3. Pyruvate Kinase (PYK), EC 2.7.1.40
   ADP + H+ + Phosphoenolpyruvate → ATP + Pyruvate  (cytosol)
   Genes: ERR2221138.contigs.RAST.CDS.1939
   Rhea 18160; KEGG R00200; MetaNetX MNXR103371

4. Pyruvate,phosphate dikinase. (PPDK), EC 2.7.9.1
   ATP + phosphate + Pyruvate → AMP + H+ + Phosphoenolpyruvate + Diphosphate  (cytosol)
   Genes: ERR2221138.contigs.RAST.CDS.1356
   MetaNetX MNXR4389

5. phosphoenolpyruvate synthase (PPS), EC 2.7.9.2
   ATP + H2O + Pyruvate → AMP + 2 H+ + Phosphoenolpyruvate + phosphate  (cytosol)
   Genes: ERR2221138.contigs.RAST.CDS.3562
   MetaNetX MNXR4414

6. aldose 1-epimerase (glucose), reversible (GALM1r), EC 5.1.3.3
   beta D-glucose ⇌ D-glucose  (cytosol)
   Genes: ERR2221138.contigs.RAST.CDS.2578 or ERR2221138.contigs.RAST.CDS.1968 or ERR2221138.contigs.RAST.CDS.1306 or ERR2221138.contigs.RAST.CDS.1310
   MetaNetX MNXR93728

7. Hexokinase (D-Glucose:ATP) (HEX1), EC 2.7.1.1, 2.7.1.2
   ATP + D-glucose → ADP + D-Glucose 6-phosphate + H+  (cytosol)
   Genes: ERR2221138.contigs.RAST.CDS.1976 or ERR2221138.contigs.RAST.CDS.1613 or ERR2221138.contigs.RAST.CDS.2066 or ERR2221138.contigs.RAST.CDS.1052
   Rhea 17828; KEGG R00299; MetaNetX MNXR100612

8. alpha-D-Glucose 6-phosphate ketol-isomerase (G6PI), EC 5.3.1.9
   D-Glucose 6-phosphate ⇌ beta-D-glucose 6-phosphate  (cytosol)
   Genes: ERR2221138.contigs.RAST.CDS.1050 or ERR2221138.contigs.RAST.CDS.3482
   MetaNetX MNXR69084

9. beta-D-Glucose 6-phosphate ketol-isomerase (G6PI3), EC 5.3.1.9
   beta-D-glucose 6-phosphate ⇌ D-Fructose 6-phosphate  (cytosol)
   Genes: ERR2221138.contigs.RAST.CDS.3482 or ERR2221138.contigs.RAST.CDS.1050
   MetaNetX MNXR82946

10. Phosphofructokinase (PFK), EC 2.7.1.11
   ATP + D-Fructose 6-phosphate → ADP + D-Fructose 1,6-bisphosphate + H+  (cytosol)
   Genes: ERR2221138.contigs.RAST.CDS.2492 or ERR2221138.contigs.RAST.CDS.3520
   MetaNetX MNXR102507

11. Fructose-Bisphosphate Aldolase (FBA), EC 4.1.2.13
   D-Fructose 1,6-bisphosphate ⇌ Dihydroxyacetone phosphate + Glyceraldehyde 3-phosphate  (cytosol)
   Genes: ERR2221138.contigs.RAST.CDS.1197
   Rhea 14732; KEGG R01068; MetaNetX MNXR99459

12. Triose-Phosphate Isomerase (TPI), EC 5.3.1.1
   Dihydroxyacetone phosphate ⇌ Glyceraldehyde 3-phosphate  (cytosol)
   Genes: ERR2221138.contigs.RAST.CDS.3286
   KEGG R01015; MetaNetX MNXR104918

13. Glyceraldehyde-3-Phosphate Dehydrogenase (GAPD), EC 1.2.1.12, 1.2.1.59
   Glyceraldehyde 3-phosphate + NAD+ + phosphate ⇌ 3-Phospho-D-glyceroyl phosphate + H+ + NADH  (cytosol)
   Genes: ERR2221138.contigs.RAST.CDS.1014
   Rhea 10303; KEGG R01061; MetaNetX MNXR100040

14. Phosphoglycerate Kinase (PGK), EC 2.7.2.3
   3-Phospho-D-glycerate + ATP ⇌ 3-Phospho-D-glyceroyl phosphate + ADP  (cytosol)
   Genes: ERR2221138.contigs.RAST.CDS.845
   Rhea 14804; KEGG R01512; MetaNetX MNXR102538

15. Fructose-Bisphosphatase (FBP), EC 3.1.3.11
   D-Fructose 1,6-bisphosphate + H2O → D-Fructose 6-phosphate + phosphate  (cytosol)
   Genes: ERR2221138.contigs.RAST.CDS.1513
   MetaNetX MNXR99465

16. Glucose-6-Phosphate Isomerase (PGI), EC 5.3.1.9
   D-Glucose 6-phosphate ⇌ D-Fructose 6-phosphate  (cytosol)
   Genes: ERR2221138.contigs.RAST.CDS.1050 or ERR2221138.contigs.RAST.CDS.3482
   MetaNetX MNXR102535

17. phosphoglucomutase (PGMT2), EC 5.4.2.2
   beta D-Glucose 1-phosphate ⇌ beta-D-glucose 6-phosphate  (cytosol)
   Genes: ERR2221138.contigs.RAST.CDS.3481
   MetaNetX MNXR6562

18. Phosphoglucomutase (PGMT), EC 5.4.2.2, 5.4.2.5, 5.4.2.8
   D-Glucose 1-phosphate ⇌ D-Glucose 6-phosphate  (cytosol)
   Genes: ERR2221138.contigs.RAST.CDS.690
   KEGG R08639; MetaNetX MNXR102548

19. ATPD-glucose 6-phosphotransferase (HEXb), EC 2.7.1.1
   ATP + beta D-glucose → ADP + beta-D-glucose 6-phosphate + H+  (cytosol)
   Genes: ERR2221138.contigs.RAST.CDS.2066 or ERR2221138.contigs.RAST.CDS.1613 or ERR2221138.contigs.RAST.CDS.1976 or ERR2221138.contigs.RAST.CDS.1052
   MetaNetX MNXR5673

20. pyruvate dehydrogenase (dihydrolipoamide dehydrogenase) (PDHc), EC 1.8.1.4
   dihydrolipoamide + NAD+ → H+ + lipoamide + NADH  (cytosol)
   Genes: ERR2221138.contigs.RAST.CDS.2688 or (ERR2221138.contigs.RAST.CDS.3550 or ERR2221138.contigs.RAST.CDS.2800)
   MetaNetX MNXR55548

21. Phosphofructokinase (PFK_2), EC 2.7.1.11
   ATP + D-Tagatose 6-phosphate → ADP + H+ + D-Tagatose 1,6-biphosphate  (cytosol)
   Genes: ERR2221138.contigs.RAST.CDS.2492 or ERR2221138.contigs.RAST.CDS.3520
   MetaNetX MNXR4173

22. Phosphoglycerate Mutase (PGM), EC 5.4.2.1, 5.4.2.11, 5.4.2.12
   D-Glycerate 2-phosphate ⇌ 3-Phospho-D-glycerate  (cytosol)
   Genes: ERR2221138.contigs.RAST.CDS.292 or ERR2221138.contigs.RAST.CDS.2286
   Rhea 15904; KEGG R01518; MetaNetX MNXR102547

Genes: ERR2221138.contigs.RAST.CDS.1184, ERR2221138.contigs.RAST.CDS.4159, ERR2221138.contigs.RAST.CDS.1197, ERR2221138.contigs.RAST.CDS.1513, ERR2221138.contigs.RAST.CDS.1050, ERR2221138.contigs.RAST.CDS.3482, ERR2221138.contigs.RAST.CDS.2578, ERR2221138.contigs.RAST.CDS.1968, ERR2221138.contigs.RAST.CDS.1306, ERR2221138.contigs.RAST.CDS.1310, ERR2221138.contigs.RAST.CDS.1014, ERR2221138.contigs.RAST.CDS.1976, ERR2221138.contigs.RAST.CDS.1613, ERR2221138.contigs.RAST.CDS.2066, ERR2221138.contigs.RAST.CDS.1052, ERR2221138.contigs.RAST.CDS.2688, ERR2221138.contigs.RAST.CDS.3550, ERR2221138.contigs.RAST.CDS.2800, ERR2221138.contigs.RAST.CDS.2492, ERR2221138.contigs.RAST.CDS.3520, ERR2221138.contigs.RAST.CDS.845, ERR2221138.contigs.RAST.CDS.292, ERR2221138.contigs.RAST.CDS.2286, ERR2221138.contigs.RAST.CDS.690, ERR2221138.contigs.RAST.CDS.3481, ERR2221138.contigs.RAST.CDS.1356, ERR2221138.contigs.RAST.CDS.3562, ERR2221138.contigs.RAST.CDS.1939, ERR2221138.contigs.RAST.CDS.3286